Glycolysis in Trametes versicolor FP-101664 SS1

Class: Carbohydrate degradation. Proteins placed by automatic annotation (unreviewed entries).

Sub-pathway: D-glyceraldehyde 3-phosphate and glycerone phosphate from D-glucose
Step 1 of 4: hexokinase (EC 2.7.1.1). Genes: TRAVEDRAFT_156755 (R7S8U6)
  a D-hexose + ATP = a D-hexose 6-phosphate + ADP + H(+) [RHEA:22740]
  D-fructose + ATP = D-fructose 6-phosphate + ADP + H(+) [RHEA:16125]
